PpGpp biosynthesis in Shimwellia blattae DSM 4481 = NBRC 105725

Class: Purine metabolism. Proteins placed by automatic annotation (unreviewed entries).

Sub-pathway: ppGpp from GDP
Step 1 of 1: guanosine-3',5'-bis(diphosphate) 3'-diphosphatase (EC 3.1.7.2). Genes: spoT (EBL_c39250, I2BEJ9)
  guanosine 3',5'-bis(diphosphate) + H2O = GDP + diphosphate + H(+) [RHEA:14253]

Sub-pathway: ppGpp from GTP
Step 2 of 2: guanosine-5'-triphosphate,3'-diphosphate diphosphatase (EC 3.6.1.40). Genes: gppA (EBL_c38050, I2BE86)
  guanosine 3'-diphosphate 5'-triphosphate + H2O = guanosine 3',5'-bis(diphosphate) + phosphate + H(+) [RHEA:13073]
